Pathway: Acarbose and validamycin biosynthesis - Methylorubrum zatmanii
KEGG pathway mza00525
Organism: Methylorubrum zatmanii (Prokaryotes > Bacteria > Alphaproteobacteria > Methylorubrum)
Projected from a reference pathway through KEGG orthologs, so not all of it need apply to this organism.
Class: Metabolism > Biosynthesis of other secondary metabolites

Reactions:
D-Glucose 1-phosphate => dTDP-glucose. dTTP + D-Glucose 1-phosphate <=> Diphosphate + dTDP-glucose (R02328, EC 2.7.7.24). Catalysed by glucose-1-phosphate thymidylyltransferase: B2G69_19595.
dTDP-glucose => dTDP-4-oxo-6-deoxy-D-glucose. dTDP-glucose <=> dTDP-4-oxo-6-deoxy-D-glucose + H2O (R06513, EC 4.2.1.46). Catalysed by dTDP-glucose 4,6-dehydratase: B2G69_19585.
